A KEGG organism pathway
Organism: Kluyvera genomosp. 3 (Prokaryotes > Bacteria > Enterobacteria > Kluyvera)
The steps and any description are KEGG's general ones. This genome's genes are matched to them by orthology.
Only part of this genome's gene assignments is listed here.

Genes:
* sbcB (GY169_08560): (GenBank) exodeoxyribonuclease I [K01141; EC 3.1.11.1]
* ligB (GY169_01005): (GenBank) NAD-dependent DNA ligase LigB [K01972; EC 6.5.1.2]
* ligA (GY169_06570): (GenBank) NAD-dependent DNA ligase LigA [K01972; EC 6.5.1.2]
* dnaE (GY169_19070): (GenBank) DNA polymerase III subunit alpha [K02337; EC 2.7.7.7]
* dnaN (GY169_00260): (GenBank) DNA polymerase III subunit beta [K02338; EC 2.7.7.7]
* holC (GY169_20860): (GenBank) DNA polymerase III subunit chi [K02339; EC 2.7.7.7]
* holA (GY169_17030): (GenBank) DNA polymerase III subunit delta [K02340; EC 2.7.7.7]
* holB (GY169_14550): (GenBank) DNA polymerase III subunit delta' [K02341; EC 2.7.7.7]
* dnaQ (GY169_18925): (GenBank) DNA polymerase III subunit epsilon [K02342; EC 2.7.7.7]
* dnaX (GY169_17630): (GenBank) DNA polymerase III subunit gamma/tau [K02343; EC 2.7.7.7]
* GY169_20320: DNA polymerase III subunit psi [K02344; EC 2.7.7.7]
* GY169_09495: DNA polymerase III subunit theta [K02345; EC 2.7.7.7]
* ssb1 (GY169_21875): single-strand DNA-binding protein [K03111]
* mutS (GY169_05135): DNA mismatch repair protein MutS [K03555]
* mutL (GY169_21370): DNA mismatch repair protein MutL [K03572]
* mutH (GY169_04690): DNA mismatch repair protein MutH [K03573]
* xseA (GY169_06170): (GenBank) exodeoxyribonuclease VII large subunit [K03601; EC 3.1.11.6]
* xseB (GY169_18040): (GenBank) exodeoxyribonuclease VII small subunit [K03602; EC 3.1.11.6]
* uvrD (GY169_22490): (GenBank) DNA helicase II [K03657; EC 5.6.2.4]
* dam (GY169_02205): (GenBank) adenine-specific DNA-methyltransferase [K06223; EC 2.1.1.72]
* recJ (GY169_04320): single-stranded-DNA-specific exonuclease [K07462; EC 3.1.-.-]
* exoX (GY169_09485): exodeoxyribonuclease X [K10857; EC 3.1.11.-]

This pathway is Mismatch repair - Kluyvera genomosp. 3.
KEGG pathway kgn03430
Class: Genetic Information Processing > Replication and repair
